A KEGG organism pathway
Organism: Morganella morganii (Prokaryotes > Bacteria > Enterobacteria > Morganella)
Projected from a reference pathway through KEGG orthologs, so not all of it need apply to this organism.

Reaction sequence 1:
1) Chorismate <=> Isochorismate (R01717, EC 5.4.4.2). Catalysed by menaquinone-specific isochorismate synthase: MU9_2543.
2) Isochorismate => 2-Succinyl-5-enolpyruvyl-6-hydroxy-3-cyclohexene-1-carboxylate. Isochorismate + 2-Oxoglutarate <=> 2-Succinyl-5-enolpyruvyl-6-hydroxy-3-cyclohexene-1-carboxylate + CO2 (R08165, EC 2.2.1.9). Catalysed by 2-succinyl-5-enolpyruvyl-6-hydroxy-3-cyclohexene-1-carboxylate synthase: MU9_2542.
3) 2-Succinyl-5-enolpyruvyl-6-hydroxy-3-cyclohexene-1-carboxylate => (1R,6R)-6-Hydroxy-2-succinylcyclohexa-2,4-diene-1-carboxylate. 2-Succinyl-5-enolpyruvyl-6-hydroxy-3-cyclohexene-1-carboxylate <=> (1R,6R)-6-Hydroxy-2-succinylcyclohexa-2,4-diene-1-carboxylate + Pyruvate (R08166, EC 4.2.99.20). Catalysed by 2-succinyl-6-hydroxy-2,4-cyclohexadiene-1-carboxylate synthase: MU9_2541.
4) (1R,6R)-6-Hydroxy-2-succinylcyclohexa-2,4-diene-1-carboxylate => 2-Succinylbenzoate. 2-Succinylbenzoate + H2O <=> (1R,6R)-6-Hydroxy-2-succinylcyclohexa-2,4-diene-1-carboxylate (R04031, EC 4.2.1.113). Catalysed by o-succinylbenzoate synthase: MU9_2539.
5) 2-Succinylbenzoate => 2-Succinylbenzoyl-CoA. ATP + 2-Succinylbenzoate + CoA <=> AMP + Diphosphate + 2-Succinylbenzoyl-CoA (R04030, EC 6.2.1.26). Catalysed by o-succinylbenzoate---CoA ligase: MU9_2538.
6) 2-Succinylbenzoyl-CoA <=> 1,4-Dihydroxy-2-naphthoyl-CoA. 2-Succinylbenzoyl-CoA <=> 1,4-Dihydroxy-2-naphthoyl-CoA + H2O (R07263, EC 4.1.3.36). Catalysed by naphthoate synthase: MU9_2540.
7) 1,4-Dihydroxy-2-naphthoyl-CoA => 1,4-Dihydroxy-2-naphthoate. 1,4-Dihydroxy-2-naphthoyl-CoA + H2O <=> 1,4-Dihydroxy-2-naphthoate + CoA (R07262, EC 3.1.2.28). Catalysed by 1,4-dihydroxy-2-naphthoyl-CoA hydrolase: MU9_2415.
8) 1,4-Dihydroxy-2-naphthoate + all-trans-Polyprenyl diphosphate => Demethylmenaquinol. all-trans-Polyprenyl diphosphate + 1,4-Dihydroxy-2-naphthoate <=> Demethylmenaquinol + Diphosphate + CO2 (R10757, EC 2.5.1.74). Catalysed by 1,4-dihydroxy-2-naphthoate polyprenyltransferase: MU9_583.
9) Demethylmenaquinol => Menaquinol. Demethylmenaquinol + S-Adenosyl-L-methionine <=> Menaquinol + S-Adenosyl-L-homocysteine (R09736, EC 2.1.1.163). Catalysed by demethylmenaquinone methyltransferase / 2-methoxy-6-polyprenyl-1,4-benzoquinol methylase: MU9_760.

Reaction sequence 2:
1) Chorismate <=> 4-Hydroxybenzoate. 4-Hydroxybenzoate + Pyruvate <=> Chorismate (R01302, EC 4.1.3.40). Catalysed by chorismate lyase: MU9_725.
2) 4-Hydroxybenzoate + all-trans-Polyprenyl diphosphate => 4-Hydroxy-3-polyprenylbenzoate. all-trans-Polyprenyl diphosphate + 4-Hydroxybenzoate <=> 4-Hydroxy-3-polyprenylbenzoate + Diphosphate (R05000, EC 2.5.1.39). Catalysed by 4-hydroxybenzoate polyprenyltransferase: MU9_726.
3) 4-Hydroxy-3-polyprenylbenzoate => 2-Polyprenylphenol. 2-Polyprenylphenol + CO2 <=> 4-Hydroxy-3-polyprenylbenzoate (R04985, EC 4.1.1.98). Catalysed by 4-hydroxy-3-polyprenylbenzoate decarboxylase: MU9_768; flavin prenyltransferase: MU9_2571.
4) 2-Polyprenylphenol => 2-Polyprenyl-6-hydroxyphenol. 2-Polyprenylphenol + NADPH + H+ + Oxygen <=> 2-Polyprenyl-6-hydroxyphenol + NADP+ + H2O (R08768, EC 1.14.13.240). Catalysed by 2-polyprenylphenol 6-hydroxylase: MU9_3020.
5) 2-Polyprenyl-6-hydroxyphenol => 2-Polyprenyl-6-methoxyphenol. 2-Polyprenyl-6-hydroxyphenol + S-Adenosyl-L-methionine <=> 2-Polyprenyl-6-methoxyphenol + S-Adenosyl-L-homocysteine (R08769, EC 2.1.1.222). Catalysed by 2-polyprenyl-6-hydroxyphenyl methylase / 3-demethylubiquinone-9 3-methyltransferase: MU9_1842.
6) 2-Polyprenyl-6-methoxyphenol => 2-Methoxy-6-all-trans-polyprenyl-1,4-benzoquinol. 2-Polyprenyl-6-methoxyphenol + Oxygen <=> 2-Methoxy-6-all-trans-polyprenyl-1,4-benzoquinol + H2O (R12658, EC 1.14.13.-). Catalysed by 2-octaprenyl-6-methoxyphenol hydroxylase: MU9_3021.
7) 2-Methoxy-6-all-trans-polyprenyl-1,4-benzoquinol => 5-Methoxy-2-methyl-3-(all-trans-polyprenyl)benzene-1,4-diol. S-Adenosyl-L-methionine + 2-Methoxy-6-all-trans-polyprenyl-1,4-benzoquinol <=> S-Adenosyl-L-homocysteine + 5-Methoxy-2-methyl-3-(all-trans-polyprenyl)benzene-1,4-diol (R09737, EC 2.1.1.201). Catalysed by demethylmenaquinone methyltransferase / 2-methoxy-6-polyprenyl-1,4-benzoquinol methylase: MU9_760.
8) 5-Methoxy-2-methyl-3-(all-trans-polyprenyl)benzene-1,4-diol => 3-Demethylubiquinol. 5-Methoxy-2-methyl-3-(all-trans-polyprenyl)benzene-1,4-diol + Reduced acceptor + Oxygen <=> 3-Demethylubiquinol + Acceptor + H2O (R12067, EC 1.14.99.60). Catalysed by 3-demethoxyubiquinol 3-hydroxylase: MU9_1363.
9) 3-Demethylubiquinol => Ubiquinol. S-Adenosyl-L-methionine + 3-Demethylubiquinol <=> S-Adenosyl-L-homocysteine + Ubiquinol (R12657, EC 2.1.1.64). Catalysed by 2-polyprenyl-6-hydroxyphenyl methylase / 3-demethylubiquinone-9 3-methyltransferase: MU9_1842.

Further reactions:
  Phylloquinone => Phylloquinol. Phylloquinone + NADH + H+ <=> Phylloquinol + NAD+ (R03816, EC 1.6.5.2). Catalysed by NAD(P)H dehydrogenase (quinone): MU9_2635.
  Links 2-Polyprenyl-3-methyl-6-methoxy-1,4-benzoquinone and 2-Polyprenyl-3-methyl-5-hydroxy-6-methoxy-1,4-benzoquinone. 2-Polyprenyl-3-methyl-6-methoxy-1,4-benzoquinone + Reduced acceptor + Oxygen <=> 2-Polyprenyl-3-methyl-5-hydroxy-6-methoxy-1,4-benzoquinone + Acceptor + H2O (R08775, EC 1.14.13.-). Catalysed by 3-demethoxyubiquinol 3-hydroxylase: MU9_1363.
  Menaquinone => Menaquinol. Menaquinone + H+ + NADH <=> Menaquinol + NAD+ (R02964, EC 1.6.5.2). Catalysed by NAD(P)H dehydrogenase (quinone): MU9_2635.
  2-Polyprenyl-6-methoxyphenol + Oxygen <=> 2-Polyprenyl-6-methoxy-1,4-benzoquinone + H2O (R08773, EC 1.14.13.-). Catalysed by 2-octaprenyl-6-methoxyphenol hydroxylase: MU9_3021.
  2-Polyprenyl-6-methoxy-1,4-benzoquinone + S-Adenosyl-L-methionine <=> 2-Polyprenyl-3-methyl-6-methoxy-1,4-benzoquinone + S-Adenosyl-L-homocysteine (R08774). Catalysed by demethylmenaquinone methyltransferase / 2-methoxy-6-polyprenyl-1,4-benzoquinol methylase: MU9_760.

Name of this pathway: Ubiquinone and other terpenoid-quinone biosynthesis - Morganella morganii
KEGG pathway mmk00130
Class: Metabolism > Metabolism of cofactors and vitamins

Ubiquinone (UQ), also called coenzyme Q, and plastoquinone (PQ) are electron carriers in oxidative phosphorylation and photosynthesis, respectively. The quinoid nucleus of ubiquinone is derived from the shikimate pathway; 4-hydroxybenzoate is directly formed from chorismate in bacteria, while it can be formed from either chorismate or tyrosine in yeast. The following biosynthesis of terpenoid moiety involves reactions of prenylation, decarboxylation, and three hydroxylations alternating with three methylations. The order of these reactions are somewhat different between bacteria and yeast. Phylloquinone (vitamin K1), menaquinone (vitamin K2), and tocopherol (vitamin E) are fat-soluble vitamins. Phylloquinone is a compound present in all photosynthetic plants serving as a cofactor for photosystem I-mediated electron transport. Menaquinone is an obligatory component of the electron-transfer pathway in bacteria.

Modules complete in this genome:
  Menaquinone biosynthesis, chorismate (+ polyprenyl-PP) => menaquinol (M00116)
  Ubiquinone biosynthesis, prokaryotes, chorismate (+ polyprenyl-PP) => ubiquinol (M00117)
  Ubiquinone biosynthesis, O2-independent, prokaryotes, chorismate (+ polyprenyl-PP) => ubiquinol (M00989)
